Organism: Streptococcus troglodytae. Proteins placed by automatic annotation (unreviewed entries).

Sub-pathway: phenylpyruvate from prephenate
Step 1 of 1: prephenate dehydratase (EC 4.2.1.51). Genes: pheA (SRT_13510, A0A1L7LKP8)
  prephenate + H(+) = 3-phenylpyruvate + CO2 + H2O [RHEA:21648]

Pathway: L-phenylalanine biosynthesis (amino-acid biosynthesis) in Streptococcus troglodytae.
